# Protein biosynthesis > ribosome biogenesis > small ribosomal subunit (SSU) > SSU processome > pre-40S ribosomal subunit nuclear assembly > assembly factor (Sof1)

Organism: Cenchrus purpureus
Source: MapMan bin assignment (PLAZA 5.0)

Genes assigned to this bin (4):
GWHGAORA004959, GWHGAORA006371, GWHGAORA039894, GWHGAORA049454

Identifier: 17.1.3.2.1.7
Parent bin: Protein biosynthesis > ribosome biogenesis > small ribosomal subunit (SSU) > SSU processome > pre-40S ribosomal subunit nuclear assembly
